Fatty acid biosynthesis in Neolecta irregularis DAH-3

Class: Lipid metabolism. Proteins placed by automatic annotation (unreviewed entries).

Member: very-long-chain (3R)-3-hydroxyacyl-CoA dehydratase (EC 4.2.1.134). Genes: NEOLI_004442 (A0A1U7LPM2)
  a very-long-chain (3R)-3-hydroxyacyl-CoA = a very-long-chain (2E)-enoyl-CoA + H2O [RHEA:45812]
